Biotin metabolism - Triticum aestivum (bread wheat)
KEGG pathway taes00780
Organism: Triticum aestivum (bread wheat) (Eukaryotes > Plants > Monocots > Grass family)
Derived from the reference map by orthology, which does not show that the pathway is active here.
Class: Metabolism > Metabolism of cofactors and vitamins

[Biotin biosynthesis, pimeloyl-ACP/CoA => biotin (module M00123, complete in this genome)]
Step 1: Pimeloyl-[acyl-carrier protein] => 8-Amino-7-oxononanoate. Pimeloyl-[acyl-carrier protein] + L-Alanine <=> 8-Amino-7-oxononanoate + Acyl-carrier protein + CO2 (R10124, EC 2.3.1.47). Catalysed by 8-amino-7-oxononanoate synthase: 123052472, 123058524, 123065619, 123099818, 123128515, 123181687.
Step 2: New starting compound: Pimeloyl-CoA => 8-Amino-7-oxononanoate. Pimeloyl-CoA + L-Alanine <=> 8-Amino-7-oxononanoate + CoA + CO2 (R03210, EC 2.3.1.47). Catalysed by 8-amino-7-oxononanoate synthase: 123052472, 123058524, 123065619, 123099818, 123128515, 123181687.
Step 3: 8-Amino-7-oxononanoate => 7,8-Diaminononanoate. Reaction R03231. No gene is listed for this step.
Step 4: 7,8-Diaminononanoate => Dethiobiotin. Reaction R03182. No gene is listed for this step.
Step 5: Dethiobiotin => Biotin. Dethiobiotin + Sulfur donor + 2 S-Adenosyl-L-methionine + 2 e- + 2 H+ <=> Biotin + 2 L-Methionine + 2 5'-Deoxyadenosine (R01078, EC 2.8.1.6). Catalysed by biotin synthase: 123166839.

[Pimeloyl-ACP biosynthesis, BioC-BioH pathway, malonyl-ACP => pimeloyl-ACP (module M00572, partly present)]
Step 1: Malonyl-[acyl-carrier protein] => Malonyl-[acp] methyl ester. Reaction R09543. No gene is listed for this step.
Step 2: Malonyl-[acp] methyl ester => 3-Ketoglutaryl-[acp] methyl ester. Malonyl-[acp] methyl ester + Malonyl-[acyl-carrier protein] <=> 3-Ketoglutaryl-[acp] methyl ester + CO2 + Acyl-carrier protein (R10115, EC 2.3.1.179). Catalysed by 3-oxoacyl-[acyl-carrier-protein] synthase II: 123040824, 123043904, 123044212, 123045580, 123051766, 123051769, 123052088, 123053419, 123086159, 123091887, 123097318, 123132588, 123136726, 123144204, 123149591, 123156046, 123165426, 123187677, 123187678, 123187945, 123189323.
Step 3: 3-Ketoglutaryl-[acp] methyl ester => 3-Hydroxyglutaryl-[acp] methyl ester. 3-Ketoglutaryl-[acp] methyl ester + NADPH + H+ <=> 3-Hydroxyglutaryl-[acp] methyl ester + NADP+ (R10116, EC 1.1.1.100). Catalysed by 3-oxoacyl-[acyl-carrier protein] reductase: 123045271, 123053106, 123059909, 123067762, 123068392, 123096469, 123097106, 123098854, 123105569, 123105793, 123107826, 123113873, 123116974, 123122822, 123123388, 123140731, 123144430, 123157640, 123170900, 123173215, 123182964, 123189013.
Step 4: 3-Hydroxyglutaryl-[acp] methyl ester => Enoylglutaryl-[acp] methyl ester. 3-Hydroxyglutaryl-[acp] methyl ester <=> Enoylglutaryl-[acp] methyl ester + H2O (R10117, EC 4.2.1.59). Catalysed by 3-hydroxyacyl-[acyl-carrier-protein] dehydratase: 123046121, 123054001, 123189890.
Step 5: Enoylglutaryl-[acp] methyl ester => Glutaryl-[acp] methyl ester. Enoylglutaryl-[acp] methyl ester + NADPH + H+ <=> Glutaryl-[acp] methyl ester + NADP+ (R10118, EC 1.3.1.10). Catalysed by enoyl-[acyl-carrier protein] reductase I: 123103401, 123120963, 123148112, 123157231, 123166163, 543343.
Step 6: Glutaryl-[acp] methyl ester => 3-Ketopimeloyl-[acp] methyl ester. Glutaryl-[acp] methyl ester + Malonyl-[acyl-carrier protein] <=> 3-Ketopimeloyl-[acp] methyl ester + CO2 + Acyl-carrier protein (R10119, EC 2.3.1.179). Catalysed by 3-oxoacyl-[acyl-carrier-protein] synthase II: 123040824, 123043904, 123044212, 123045580, 123051766, 123051769, 123052088, 123053419, 123086159, 123091887, 123097318, 123132588, 123136726, 123144204, 123149591, 123156046, 123165426, 123187677, 123187678, 123187945, 123189323.
Step 7: 3-Ketopimeloyl-[acp] methyl ester => 3-Hydroxypimeloyl-[acp] methyl ester. 3-Ketopimeloyl-[acp] methyl ester + NADPH + H+ <=> 3-Hydroxypimeloyl-[acp] methyl ester + NADP+ (R10120, EC 1.1.1.100). Catalysed by 3-oxoacyl-[acyl-carrier protein] reductase: 123045271, 123053106, 123059909, 123067762, 123068392, 123096469, 123097106, 123098854, 123105569, 123105793, 123107826, 123113873, 123116974, 123122822, 123123388, 123140731, 123144430, 123157640, 123170900, 123173215, 123182964, 123189013.
Step 8: 3-Hydroxypimeloyl-[acp] methyl ester => Enoylpimeloyl-[acp] methyl ester. 3-Hydroxypimeloyl-[acp] methyl ester <=> Enoylpimeloyl-[acp] methyl ester + H2O (R10121, EC 4.2.1.59). Catalysed by 3-hydroxyacyl-[acyl-carrier-protein] dehydratase: 123046121, 123054001, 123189890.
Step 9: Enoylpimeloyl-[acp] methyl ester => Pimeloyl-[acyl-carrier protein] methyl ester. Enoylpimeloyl-[acp] methyl ester + NADPH + H+ <=> Pimeloyl-[acyl-carrier protein] methyl ester + NADP+ (R10122, EC 1.3.1.10). Catalysed by enoyl-[acyl-carrier protein] reductase I: 123103401, 123120963, 123148112, 123157231, 123166163, 543343.
Step 10: Pimeloyl-[acyl-carrier protein] methyl ester => Pimeloyl-[acyl-carrier protein]. Reaction R09725. No gene is listed for this step.

[Further reactions]
- Biotin => Biotinyl-5'-AMP. ATP + Biotin <=> Diphosphate + Biotinyl-5'-AMP (R01074, EC 6.3.4.10, 6.3.4.11, 6.3.4.15, 6.3.4.9). Catalysed by biotin---protein ligase: 123136485, 123143975.
- Biotinyl-5'-AMP => Holo-[carboxylase]. Biotinyl-5'-AMP + Apo-[carboxylase] <=> AMP + Holo-[carboxylase] (R05145, EC 6.3.4.10, 6.3.4.11, 6.3.4.15, 6.3.4.9). Catalysed by biotin---protein ligase: 123136485, 123143975.

[Modules complete in this genome]
- Biotin biosynthesis, pimeloyl-ACP/CoA => biotin (M00123)
